EMBL GEMs Streptacidiphilus melanogenes NBRC 103184: Valine, leucine, and isoleucine metabolism
Organism: Streptacidiphilus melanogenes NBRC 103184
20 reactions and 20 genes.
The model file names no subsystems; reactions are grouped by the subsystem or pathway that their identifiers have in BiGG, VMH, KEGG or MetaCyc, so a group may be only a fragment of its pathway.

- H2O + (S)-3-Hydroxyisobutyryl-CoA → CoA + H+ + 3-Hydroxy-2-methylpropanoate in the cytosol. 3-hydroxyisobutyryl-CoA hydrolase (EC 3.1.2.4), no gene assigned.
- NAD+ + 3-Hydroxy-2-methylpropanoate → H+ + NADH + (S)-Methylmalonate semialdehyde in the cytosol. 3-hydroxyisobutyrate dehydrogenase (EC 1.1.1.35), no gene assigned.
- H+ + 2 Pyruvate → (S)-2-Acetolactate + CO2 in the cytosol. Acetolactate synthase (EC 2.2.1.6), encoded by WP_042384992.1 and WP_084725341.1.
- (R)-2,3-Dihydroxy-3-methylbutanoate + NADP+ ⇌ (S)-2-Acetolactate + H+ + NADPH in the cytosol. Ketol-acid reductoisomerase (2,3-dihydroxy-3-methylbutanoate) (EC 1.1.1.86), encoded by WP_042369294.1.
- O2 + 2 Isobutyryl-CoA → 2 H2O + 2 2-Methylprop-2-enoyl-CoA in the cytosol. Acyl CoA dehydrogenase  isobutyryl CoA (EC 1.3.99.2), encoded by WP_042379549.1 or WP_042386410.1 or WP_052434277.1.
- (R)-2,3-Dihydroxy-3-methylbutanoate → 3-Methyl-2-oxobutanoate + H2O in the cytosol. Dihydroxy-acid dehydratase (2,3-dihydroxy-3-methylbutanoate) (EC 4.2.1.9), encoded by WP_042380102.1 or WP_042385420.1.
- 3-Methyl-2-oxobutanoate + Acetyl-CoA + H2O → 3-Carboxy-3-hydroxy-4-methylpentanoate + CoA + H+ in the cytosol. 2-isopropylmalate synthase (EC 2.3.3.13), encoded by WP_042384973.1 or WP_042385594.1 or WP_042386753.1.
- 2-Isopropylmaleate + H2O ⇌ 3-Carboxy-3-hydroxy-4-methylpentanoate in the cytosol. 2-isopropylmalate hydratase (EC 4.2.1.33), encoded by WP_042384942.1 and WP_042384943.1.
- H2O + NAD+ + L-Valine ⇌ 3-Methyl-2-oxobutanoate + H+ + NADH + Ammonium in the cytosol. Valine dehydrogenase (EC 1.4.1.23, 1.4.1.9), encoded by WP_042378932.1.
- 2-Oxoglutarate + L-Valine ⇌ 3-Methyl-2-oxobutanoate + L-Glutamate in the cytosol. Valine transaminase (EC 2.6.1.6), encoded by WP_042384976.1 or WP_042389957.1.
- 2-Oxoglutarate + L-Isoleucine ⇌ (S)-3-Methyl-2-oxopentanoate + L-Glutamate in the cytosol. Isoleucine transaminase (EC 2.6.1.42), encoded by WP_042384976.1 or WP_042389957.1.
- 2-Oxoglutarate + L-Leucine ⇌ 4-Methyl-2-oxopentanoate + L-Glutamate in the cytosol. Leucine transaminase (EC 2.6.1.67), encoded by WP_042384976.1 or WP_042389957.1.
- H2O + L-Leucine + NAD+ ⇌ 4-Methyl-2-oxopentanoate + H+ + NADH + Ammonium in the cytosol. L leucine dehydrogenase (EC 1.4.1.9), encoded by WP_042378932.1.
- 3-Carboxy-2-hydroxy-4-methylpentanoate + NAD+ → 3-Carboxy-4-methyl-2-oxopentanoate + H+ + NADH in the cytosol. 3-isopropylmalate dehydrogenase (EC 1.1.1.85), encoded by WP_042385080.1.
- 3-Carboxy-4-methyl-2-oxopentanoate + H+ → 4-Methyl-2-oxopentanoate + CO2 in the cytosol. 2-Oxo-4-methyl-3-carboxypentanoate decarboxylation (EC 1.1.1.85), spontaneous (no gene).
- 3-Carboxy-2-hydroxy-4-methylpentanoate ⇌ 2-Isopropylmaleate + H2O in the cytosol. 3-isopropylmalate dehydratase (EC 4.2.1.33), encoded by WP_042384942.1 and WP_042384943.1.
- L-Threonine → 2-Oxobutanoate + Ammonium in the cytosol. L-threonine deaminase (EC 4.3.1.19), encoded by WP_042376643.1 or WP_042376878.1 or WP_042382218.1.
- 2-Oxobutanoate + H+ + Pyruvate → (S)-2-Aceto-2-hydroxybutanoate + CO2 in the cytosol. 2-aceto-2-hydroxybutanoate synthase (EC 2.2.1.6), no gene assigned.
- (S)-2-Aceto-2-hydroxybutanoate + H+ + NADPH ⇌ (R)-2,3-Dihydroxy-3-methylpentanoate + NADP+ in the cytosol. Ketol-acid reductoisomerase (2-Acetolactate) (EC 1.1.1.86), encoded by WP_042369294.1.
- (R)-2,3-Dihydroxy-3-methylpentanoate → (S)-3-Methyl-2-oxopentanoate + H2O in the cytosol. Dihydroxy-acid dehydratase (2,3-dihydroxy-3-methylpentanoate) (EC 4.2.1.9), encoded by WP_042380102.1 or WP_042385420.1.

Genes: WP_042384992.1, WP_084725341.1, WP_042379549.1, WP_042386410.1, WP_052434277.1, WP_042380102.1, WP_042385420.1, WP_042384976.1, WP_042389957.1, WP_042385080.1, WP_042384942.1, WP_042384943.1, WP_042384973.1, WP_042385594.1, WP_042386753.1, WP_042369294.1, WP_042378932.1, WP_042376643.1, WP_042376878.1, WP_042382218.1